Lipooligosaccharide biosynthesis in Oryzomicrobium terrae

Class: Bacterial outer membrane biogenesis. Proteins placed by automatic annotation (unreviewed entries).

Other members. Genes: OTERR_28750 (A0A5C1EBH8)
